Organism: Paenimyroides ummariense. Proteins placed by automatic annotation (unreviewed entries).

Sub-pathway: dUMP from dCTP (dUTP route)
Step 2 of 2: dUTP diphosphatase (EC 3.6.1.23). Genes: dut (SAMN05421741_102196, A0A1I4XB17)
  dUTP + H2O = dUMP + diphosphate + H(+) [RHEA:10248]

Pathway: dUMP biosynthesis (pyrimidine metabolism) in Paenimyroides ummariense.
